Pathway: Arginine biosynthesis - Burkholderia savannae
KEGG pathway bsav00220
Organism: Burkholderia savannae (Prokaryotes > Bacteria > Betaproteobacteria > Burkholderia)
Derived from the reference map by orthology, which does not show that the pathway is active here.
Class: Metabolism > Amino acid metabolism

## Ornithine biosynthesis, glutamate => ornithine (module M00028, complete in this genome)
1) L-Glutamate => N-Acetyl-L-glutamate. Acetyl-CoA + L-Glutamate <=> CoA + N-Acetyl-L-glutamate (R00259, EC 2.3.1.1). Catalysed by glutamate N-acetyltransferase / amino-acid N-acetyltransferase: argJ (WS86_03145); amino-acid N-acetyltransferase: WS86_06935.
2) N-Acetyl-L-glutamate => N-Acetyl-L-glutamate 5-phosphate. ATP + N-Acetyl-L-glutamate <=> ADP + N-Acetyl-L-glutamate 5-phosphate (R02649, EC 2.7.2.8). Catalysed by acetylglutamate kinase: WS86_18255.
3) N-Acetyl-L-glutamate 5-phosphate => N-Acetyl-L-glutamate 5-semialdehyde. N-Acetyl-L-glutamate 5-semialdehyde + Orthophosphate + NADP+ <=> N-Acetyl-L-glutamate 5-phosphate + NADPH + H+ (R03443, EC 1.2.1.38). Catalysed by N-acetyl-gamma-glutamyl-phosphate reductase: WS86_01865, WS86_07405.
4) N-Acetyl-L-glutamate 5-semialdehyde => N-Acetylornithine. N-Acetylornithine + 2-Oxoglutarate <=> N-Acetyl-L-glutamate 5-semialdehyde + L-Glutamate (R02283, EC 2.6.1.11). Catalysed by acetylornithine/N-succinyldiaminopimelate aminotransferase: argD (WS86_14305).
5) N-Acetylornithine => L-Ornithine. N-Acetylornithine + H2O <=> Acetate + L-Ornithine (R00669, EC 3.5.1.16). Catalysed by acetylornithine deacetylase: WS86_08030. Alternatively: N-Acetylornithine + L-Glutamate <=> L-Ornithine + N-Acetyl-L-glutamate (R02282, EC 2.3.1.35). Catalysed by glutamate N-acetyltransferase / amino-acid N-acetyltransferase: argJ.

## Arginine biosynthesis, ornithine => arginine (module M00844, complete in this genome)
1) Carbamoyl phosphate + L-Ornithine => L-Citrulline. Carbamoyl phosphate + L-Ornithine <=> Orthophosphate + L-Citrulline (R01398, EC 2.1.3.3). Catalysed by ornithine carbamoyltransferase: WS86_14615, WS86_09580.
2) L-Citrulline + L-Aspartate => N-(L-Arginino)succinate. ATP + L-Citrulline + L-Aspartate <=> AMP + Diphosphate + N-(L-Arginino)succinate (R01954, EC 6.3.4.5). Catalysed by argininosuccinate synthase: WS86_17590.
3) N-(L-Arginino)succinate => L-Arginine + Fumarate. N-(L-Arginino)succinate <=> Fumarate + L-Arginine (R01086, EC 4.3.2.1). Catalysed by argininosuccinate lyase: WS86_13985, WS86_09120.

## Further reactions
- N-Acetyl-L-citrulline => L-Citrulline. N-Acetyl-L-citrulline + H2O <=> Acetate + L-Citrulline (R09107, EC 3.5.1.16). Catalysed by acetylornithine deacetylase: WS86_08030.
- Ammonia => L-Glutamine. ATP + L-Glutamate + Ammonia <=> ADP + Orthophosphate + L-Glutamine (R00253, EC 6.3.1.2). Catalysed by glutamine synthetase: WS86_20990, WS86_29725, WS86_06835, glnA (WS86_06970).
- L-Glutamate <=> Ammonia. L-Glutamate + NAD+ + H2O <=> 2-Oxoglutarate + Ammonia + NADH + H+ (R00243, EC 1.4.1.3). Catalysed by glutamate dehydrogenase (NAD(P)+): WS86_03620.
- Ammonia <=> Carbamoyl phosphate. ATP + Ammonia + HCO3- <=> ADP + Carbamoyl phosphate + H2O (R00150, EC 2.7.2.2). Catalysed by carbamate kinase: WS86_09585.
- L-Glutamate <=> Ammonia. L-Glutamate + NADP+ + H2O <=> 2-Oxoglutarate + Ammonia + NADPH + H+ (R00248, EC 1.4.1.3). Catalysed by glutamate dehydrogenase (NAD(P)+): WS86_03620.
- L-Arginine <=> L-Citrulline. L-Arginine + H2O <=> L-Citrulline + Ammonia (R00552, EC 3.5.3.6). Catalysed by arginine deiminase: WS86_09575.
- L-Glutamine => Ammonia. L-Glutamine + H2O <=> L-Glutamate + Ammonia (R00256, EC 3.5.1.2). Catalysed by glutaminase: WS86_21775.
- Urea => Ammonia + HCO3-. Urea + 2 H2O <=> HCO3- + 2 Ammonia (R13420, EC 3.5.1.5). Catalysed by urease subunit alpha: ureC (WS86_04970); urease subunit beta: ureB (WS86_04975); urease subunit gamma: ureA (WS86_04980).
- 2-Oxoglutarate => L-Glutamate. L-Alanine + 2-Oxoglutarate <=> Pyruvate + L-Glutamate (R00258, EC 2.6.1.2). Catalysed by alanine-synthesizing transaminase: WS86_08560.
- 2-Oxoglutarate => L-Glutamate. L-Aspartate + 2-Oxoglutarate <=> Oxaloacetate + L-Glutamate (R00355, EC 2.6.1.1). Catalysed by aspartate aminotransferase: WS86_03980.

## Modules complete in this genome
- Ornithine biosynthesis, glutamate => ornithine (M00028)
- Arginine biosynthesis, ornithine => arginine (M00844)
